D-Amino acid metabolism - Agromyces larvae
KEGG pathway alav00470
Organism: Agromyces larvae (Prokaryotes > Bacteria > Actinomycetota > Agromyces)
The steps and any description are KEGG's general ones. This genome's genes are matched to them by orthology.
Class: Metabolism > Metabolism of other amino acids

[Reactions]
* cis-4-Hydroxy-D-proline => 1-Pyrroline-4-hydroxy-2-carboxylate. cis-4-Hydroxy-D-proline + Acceptor <=> 1-Pyrroline-4-hydroxy-2-carboxylate + Reduced acceptor (R11428, EC 1.5.99.-). Catalysed by D-hydroxyproline dehydrogenase subunit beta: MTO99_06355; D-hydroxyproline dehydrogenase subunit alpha: MTO99_06345.
* 1-Pyrroline-4-hydroxy-2-carboxylate => 2,5-Dioxopentanoate. 1-Pyrroline-4-hydroxy-2-carboxylate + H2O <=> 2,5-Dioxopentanoate + Ammonia (R02280, EC 3.5.4.22). Catalysed by 1-pyrroline-4-hydroxy-2-carboxylate deaminase: MTO99_06340.
* D-Arginine => D-Ornithine. D-Arginine + H2O <=> D-Ornithine + Urea (R02458, EC 3.5.3.10). Catalysed by guanidinobutyrase / D-arginase: speB (MTO99_18410).
* L-Alanine <=> D-Alanine (R00401, EC 5.1.1.1). Catalysed by alanine racemase: alr (MTO99_10300).
* D-Alanine => D-Alanyl-D-alanine. ATP + 2 D-Alanine <=> ADP + Orthophosphate + D-Alanyl-D-alanine (R01150, EC 6.3.2.4). Catalysed by D-alanine-D-alanine ligase: MTO99_06500, MTO99_14560.
* D-Glutamine => D-Glutamate. D-Glutamine + H2O <=> D-Glutamate + Ammonia (R01579, EC 3.5.1.2). Catalysed by glutaminase: glsA (MTO99_11890); phosphoribosylformylglycinamidine synthase subunit PurQ / glutaminase: purQ (MTO99_12600).
* D-Glutamate => UDP-N-acetylmuramoyl-L-alanyl-D-glutamate. ATP + UDP-N-acetylmuramoyl-L-alanine + D-Glutamate <=> ADP + Orthophosphate + UDP-N-acetylmuramoyl-L-alanyl-D-glutamate (R02783, EC 6.3.2.9). Catalysed by UDP-N-acetylmuramoylalanine--D-glutamate ligase: murD (MTO99_03550).
* L-Glutamate <=> D-Glutamate (R00260, EC 5.1.1.3). Catalysed by glutamate racemase: murI (MTO99_07270).
* L-Proline <=> D-Proline (R01255, EC 5.1.1.4). Catalysed by proline racemase: MTO99_06335.
* LL-2,6-Diaminoheptanedioate <=> meso-2,6-Diaminoheptanedioate (R02735, EC 5.1.1.7). Catalysed by diaminopimelate epimerase: dapF (MTO99_02940).
* meso-2,6-Diaminoheptanedioate => L-Lysine. meso-2,6-Diaminoheptanedioate <=> L-Lysine + CO2 (R00451, EC 4.1.1.20). Catalysed by diaminopimelate decarboxylase: lysA (MTO99_02000).
